EIF5A hypusination in Hyaloperonospora arabidopsidis Emoy2

Class: Protein modification. Proteins placed by automatic annotation (unreviewed entries).

Member: deoxyhypusine monooxygenase (EC 1.14.99.29). Genes: HpaG810242 (M4BUQ3)
  [eIF5A protein]-deoxyhypusine + AH2 + O2 = [eIF5A protein]-hypusine + A + H2O [RHEA:14101]
